EMBL GEMs Pediococcus inopinatus DSM 20285: Murein Biosynthesis
Organism: Pediococcus inopinatus DSM 20285
3 reactions and 5 genes.
The model file names no subsystems; reactions are grouped by the subsystem or pathway that their identifiers have in BiGG, VMH, KEGG or MetaCyc, so a group may be only a fragment of its pathway.

- 2 Undecaprenyl-diphospho-N-acetylmuramoyl-(N-acetylglucosamine)-L-ala-D-glu-meso-2,6-diaminopimeloyl-D-ala-D-ala [cytosol] => 2 H+ [cytosol] + 2 Undecaprenyl diphosphate [cytosol] + Two linked disacharide pentapeptide murein units (uncrosslinked, middle of chain) [periplasm]. Murein polymerizing transglycosylase, encoded by WP_057772434.1 or WP_057772972.1 or WP_057773046.1.
- Two linked disacharide pentapeptide murein units (uncrosslinked, middle of chain) => D-Alanine + Two disacharide linked murein units, pentapeptide crosslinked tetrapeptide (A2pm->D-ala) (middle of chain) in the periplasm. Murein crosslinking transpeptidase 1A:(A2pm->D-ala) (periplasm), encoded by WP_057772972.1 or WP_057773046.1 or WP_082623235.1.
- H2O + Two disacharide linked murein units, pentapeptide crosslinked tetrapeptide (A2pm->D-ala) (middle of chain) => D-Alanine + Two disacharide linked murein units, tetrapeptide corsslinked tetrapeptide (A2pm->D-ala) (middle of chain) in the periplasm. Murein D,D-carboxypeptidase (murein5px4p) (periplasm) (EC 3.4.16.4), encoded by WP_082623277.1.

Genes: WP_057772972.1, WP_057773046.1, WP_082623235.1, WP_082623277.1, WP_057772434.1